Lipoteichoic acid biosynthesis in Lacticaseibacillus rhamnosus

Class: Cell wall biogenesis. Proteins placed by automatic annotation (unreviewed entries).

Member: D-alanine--[D-alanyl-carrier protein] ligase (EC 6.2.1.54). Genes: dltA (BWR10_03640, A5XEG0)
  holo-[D-alanyl-carrier protein] + D-alanine + ATP = D-alanyl-[D-alanyl-carrier protein] + AMP + diphosphate [RHEA:55132]
Other members. Genes: dltB (A5XEG1), dltD (CYJ91_10150, A5XEG3), dltC (BWR10_03650, Q7BP33)
